MapMan bin: RNA processing > RNA surveillance > exosome complex > associated co-factor activities > Nuclear Exosome Targeting (NEXT) activation complex > RNA helicase component MTR4/HEN2
Species: Vanilla planifolia
Database: MapMan bin assignment (PLAZA 5.0)
Identifier: 16.4.1.2.3.1
Parent bin: RNA processing > RNA surveillance > exosome complex > associated co-factor activities > Nuclear Exosome Targeting (NEXT) activation complex

Genes assigned to this bin (1):
- HPP92_020237
